Purine synthesis in Exiguobacterium marinum ERR2221224
Subsystem of AGORA2 Exiguobacterium marinum ERR2221224, a genome-scale metabolic model of Exiguobacterium marinum ERR2221224, version 2.01. It holds 11 reactions and 12 genes.

1. adenylsuccinate lyase (ADSL1r), EC 4.3.2.2
   N6-(1,2-Dicarboxyethyl)-AMP ⇌ AMP + Fumarate  (cytosol)
   Genes: ERR2221224.contigs.RAST.CDS.2798

2. adenylosuccinate lyase (ADSL2r), EC 4.3.2.2
   (S)-2-[5-Amino-1-(5-phospho-D-ribosyl)imidazole-4-carboxamido]succinate ⇌ 5-Amino-1-(5-Phospho-D-ribosyl)imidazole-4-carboxamide + Fumarate  (cytosol)
   Genes: ERR2221224.contigs.RAST.CDS.2798

3. Phosphoribosylaminoimidazolecarboxamide Formyltransferase (AICART), EC 2.1.2.3
   10-Formyltetrahydrofolate + 5-Amino-1-(5-Phospho-D-ribosyl)imidazole-4-carboxamide ⇌ 5-Formamido-1-(5-phospho-D-ribosyl)imidazole-4-carboxamide + 5,6,7,8-Tetrahydrofolate  (cytosol)
   Genes: ERR2221224.contigs.RAST.CDS.2790 and ERR2221224.contigs.RAST.CDS.2790

4. IMP Cyclohydrolase (IMPC), EC 2.1.2.3, 3.5.4.10
   H2O + IMP ⇌ 5-Formamido-1-(5-phospho-D-ribosyl)imidazole-4-carboxamide  (cytosol)
   Genes: ERR2221224.contigs.RAST.CDS.2790 and ERR2221224.contigs.RAST.CDS.2790

5. Glutamine Phosphoribosyldiphosphate Amidotransferase (GLUPRT), EC 2.4.2.14
   L-glutamine + H2O + 5-Phospho-alpha-D-ribose 1-diphosphate → L-glutamate + Diphosphate + 5-Phospho-beta-D-ribosylamine  (cytosol)
   Genes: ERR2221224.contigs.RAST.CDS.2793

6. phosphoribosylglycinamide synthetase (PRAGS), EC 6.3.4.13
   ATP + Glycine + 5-Phospho-beta-D-ribosylamine → ADP + N1-(5-Phospho-D-ribosyl)glycinamide + H+ + phosphate  (cytosol)
   Genes: ERR2221224.contigs.RAST.CDS.2789

7. phosphoribosylglycinamide formyltransferase, irreversible (GARFTi), EC 2.1.2.2
   10-Formyltetrahydrofolate + N1-(5-Phospho-D-ribosyl)glycinamide → N2-Formyl-N1-(5-phospho-D-ribosyl)glycinamide + H+ + 5,6,7,8-Tetrahydrofolate  (cytosol)
   Genes: ERR2221224.contigs.RAST.CDS.2791

8. Phosphoribosylformylglycinamidine Synthase (PRFGS), EC 6.3.5.3
   ATP + N2-Formyl-N1-(5-phospho-D-ribosyl)glycinamide + L-glutamine + H2O → ADP + 2-(Formamido)-N1-(5-phospho-D-ribosyl)acetamidine + L-glutamate + H+ + phosphate  (cytosol)
   Genes: ERR2221224.contigs.RAST.CDS.2796 and ERR2221224.contigs.RAST.CDS.2795 and ERR2221224.contigs.RAST.CDS.2794

9. phosphoribosylaminoimidazole synthase (PRAIS), EC 6.3.3.1
   ATP + 2-(Formamido)-N1-(5-phospho-D-ribosyl)acetamidine → ADP + 5-amino-1-(5-phospho-D-ribosyl)imidazole + 2 H+ + phosphate  (cytosol)
   Genes: ERR2221224.contigs.RAST.CDS.2792

10. Phosphoribosylaminoimidazole carboxylase (AIRC4), EC 4.1.1.21
   5-amino-1-(5-phospho-D-ribosyl)imidazole + ATP + Bicarbonate → 5-amino-1-(5-phospho-D-ribosyl)imidazole-4-carboxylate + ADP + H+ + phosphate  (cytosol)
   Genes: ERR2221224.contigs.RAST.CDS.2799 and ERR2221224.contigs.RAST.CDS.2800

11. phosphoribosylaminoimidazolesuccinocarboxamide synthase (PRASCSi), EC 6.3.2.6
   5-amino-1-(5-phospho-D-ribosyl)imidazole-4-carboxylate + L-aspartate + ATP → (S)-2-[5-Amino-1-(5-phospho-D-ribosyl)imidazole-4-carboxamido]succinate + ADP + H+ + phosphate  (cytosol)
   Genes: ERR2221224.contigs.RAST.CDS.2797

Genes: ERR2221224.contigs.RAST.CDS.2798, ERR2221224.contigs.RAST.CDS.2790, ERR2221224.contigs.RAST.CDS.2799, ERR2221224.contigs.RAST.CDS.2800, ERR2221224.contigs.RAST.CDS.2791, ERR2221224.contigs.RAST.CDS.2793, ERR2221224.contigs.RAST.CDS.2789, ERR2221224.contigs.RAST.CDS.2792, ERR2221224.contigs.RAST.CDS.2797, ERR2221224.contigs.RAST.CDS.2796, ERR2221224.contigs.RAST.CDS.2795, ERR2221224.contigs.RAST.CDS.2794